A KEGG organism pathway
Organism: Cellulomonas flavigena (Prokaryotes > Bacteria > Actinomycetota > Cellulomonas)
The steps and any description are KEGG's general ones. This genome's genes are matched to them by orthology.

## Reactions
Chloroacetic acid => Glycolate. Chloroacetic acid + H2O <=> Glycolate + Hydrochloric acid (R05287, EC 3.8.1.3). Catalysed by haloacetate dehalogenase: Cfla_0503.
trans-3-Chloro-2-propene-1-ol => trans-3-Chloroallyl aldehyde. trans-3-Chloro-2-propene-1-ol + NAD+ <=> trans-3-Chloroallyl aldehyde + NADH + H+ (R05233, EC 1.1.1.1). Catalysed by acetaldehyde dehydrogenase / alcohol dehydrogenase: Cfla_1049.
cis-3-Chloro-2-propene-1-ol => cis-3-Chloroallyl aldehyde. cis-3-Chloro-2-propene-1-ol + NAD+ <=> cis-3-Chloroallyl aldehyde + NADH + H+ (R05234, EC 1.1.1.1). Catalysed by acetaldehyde dehydrogenase / alcohol dehydrogenase: Cfla_1049.

Name of this pathway: Chloroalkane and chloroalkene degradation - Cellulomonas flavigena
KEGG pathway cfl00625
Class: Metabolism > Xenobiotics biodegradation and metabolism
